MapMan bin: Amino acid metabolism > biosynthesis > aspartate family > asparagine > asparagine aminotransaminase
Species: Carpinus fangiana
Database: MapMan bin assignment (PLAZA 5.0)
Identifier: 4.1.2.1.3
Parent bin: Amino acid metabolism > biosynthesis > aspartate family > asparagine

Genes assigned to this bin (2):
- Cfa009835
- Cfa022418
